Glycolysis in Verminephrobacter eiseniae EF01-2

Class: Carbohydrate degradation. Proteins placed by automatic annotation (unreviewed entries).

Sub-pathway: D-glyceraldehyde 3-phosphate and glycerone phosphate from D-glucose
Step 2 of 4: glucose-6-phosphate isomerase (EC 5.3.1.9). Genes: Veis_2081 (A1WJM4), pgi (Veis_4222, A1WQM0)
  alpha-D-glucose 6-phosphate = beta-D-fructose 6-phosphate [RHEA:11816]
Step 4 of 4: fructose-bisphosphate aldolase (EC 4.1.2.13). Genes: Veis_4747 (A1WS35)
  beta-D-fructose 1,6-bisphosphate = D-glyceraldehyde 3-phosphate + dihydroxyacetone phosphate [RHEA:14729]

Sub-pathway: D-glyceraldehyde 3-phosphate from glycerone phosphate
Step 1 of 1: triose-phosphate isomerase (EC 5.3.1.1). Genes: tpiA (Veis_2815, A1WLP6)
  D-glyceraldehyde 3-phosphate = dihydroxyacetone phosphate [RHEA:18585]

Sub-pathway: pyruvate from D-glyceraldehyde 3-phosphate
Step 2 of 5: phosphoglycerate kinase (EC 2.7.2.3). Genes: pgk (Veis_4078, A1WQ76)
  (2R)-3-phosphoglycerate + ATP = (2R)-3-phospho-glyceroyl phosphate + ADP [RHEA:14801]
Step 4 of 5: phosphopyruvate hydratase (EC 4.2.1.11). Genes: eno (Veis_2870, A1WLU9)
  (2R)-2-phosphoglycerate = phosphoenolpyruvate + H2O [RHEA:10164]
Step 5 of 5: pyruvate kinase (EC 2.7.1.40). Genes: Veis_0196 (A1WED1)
  pyruvate + ATP = phosphoenolpyruvate + ADP + H(+) [RHEA:18157]
